One subsystem of EMBL GEMs Chromohalobacter japonicus CJ, a genome-scale metabolic model of Chromohalobacter japonicus CJ: 4 reactions and 5 genes.
The model file names no subsystems; reactions are grouped by the subsystem or pathway that their identifiers have in BiGG, VMH, KEGG or MetaCyc, so a group may be only a fragment of its pathway.

1. L-alanine dehydrogenase, EC 1.4.1.1
   L-Alanine + H2O + Nicotinamide adenine dinucleotide => H+ + Nicotinamide adenine dinucleotide - reduced + Ammonium + Pyruvate  (cytosol)
   Genes: WP_040243063.1

2. PUTA3, EC 1.2.1.88
   L-Glutamate 5-semialdehyde + H2O + Nicotinamide adenine dinucleotide => L-Glutamate + 2 H+ + Nicotinamide adenine dinucleotide - reduced  (cytosol)
   Genes: WP_040244167.1

3. Ornithine transacetylase, EC 2.3.1.35
   N2-Acetyl-L-ornithine + L-Glutamate <=> N-Acetyl-L-glutamate + Ornithine  (cytosol)
   Genes: WP_040241750.1 or WP_052445071.1

4. Phosphoserine:homoserine phosphotransferase
   L-Homoserine + O-Phospho-L-serine => O-Phospho-L-homoserine + L-Serine  (cytosol)
   Genes: WP_040242606.1

Genes: WP_040243063.1, WP_040241750.1, WP_052445071.1, WP_040244167.1, WP_040242606.1

Subsystem: Amino Acid Metabolism